Pentose and glucuronate interconversions - Azospirillum brasilense Az39
KEGG pathway abq00040
Organism: Azospirillum brasilense Az39 (Prokaryotes > Bacteria > Alphaproteobacteria > Azospirillum)
The steps and any description are KEGG's general ones. This genome's genes are matched to them by orthology.
Class: Metabolism > Carbohydrate metabolism

Glucuronate degradation, glucuronate => pyruvate + glyceraldehyde-3P (module M00061, complete in this genome)
(1) D-Glucuronate <=> D-Fructuronate (R01482, EC 5.3.1.12). Catalysed by glucuronate isomerase: ABAZ39_31825.
(2) D-Fructuronate <=> D-Mannonate. D-Mannonate + NAD+ <=> D-Fructuronate + NADH + H+ (R02454, EC 1.1.1.57). Catalysed by fructuronate reductase: ABAZ39_31765.
(3) D-Mannonate <=> 2-Dehydro-3-deoxy-D-gluconate. D-Mannonate <=> 2-Dehydro-3-deoxy-D-gluconate + H2O (R05606, EC 4.2.1.8). Catalysed by mannonate dehydratase: ABAZ39_31760.
(4) 2-Dehydro-3-deoxy-D-gluconate <=> 2-Dehydro-3-deoxy-6-phospho-D-gluconate. ATP + 2-Dehydro-3-deoxy-D-gluconate <=> ADP + 2-Dehydro-3-deoxy-6-phospho-D-gluconate (R01541, EC 2.7.1.45). Catalysed by 2-dehydro-3-deoxygluconokinase: ABAZ39_30525.
(5) 2-Dehydro-3-deoxy-6-phospho-D-gluconate <=> Pyruvate + D-Glyceraldehyde 3-phosphate. 2-Dehydro-3-deoxy-6-phospho-D-gluconate <=> D-Glyceraldehyde 3-phosphate + Pyruvate (R05605, EC 4.1.2.14). Catalysed by 2-dehydro-3-deoxyphosphogluconate aldolase / (4S)-4-hydroxy-2-oxoglutarate aldolase: ABAZ39_30515.

Galacturonate degradation, bacteria, galacturonate => pyruvate + glyceraldehyde-3P (module M00631, complete in this genome)
(1) D-Galacturonate <=> D-Tagaturonate (R01983, EC 5.3.1.12). Catalysed by glucuronate isomerase: ABAZ39_31825.
(2) D-Tagaturonate => D-Altronate. D-Altronate + NAD+ <=> D-Tagaturonate + NADH + H+ (R02555, EC 1.1.1.58). Catalysed by tagaturonate reductase: ABAZ39_22375, ABAZ39_31645.
(3) D-Altronate => 2-Dehydro-3-deoxy-D-gluconate. D-Altronate <=> 2-Dehydro-3-deoxy-D-gluconate + H2O (R01540, EC 4.2.1.7). Catalysed by altronate hydrolase: ABAZ39_22370.
(4) 2-Dehydro-3-deoxy-D-gluconate <=> 2-Dehydro-3-deoxy-6-phospho-D-gluconate. Reaction R01541 (ABAZ39_30525), as in step 4 of module M00061.
(5) 2-Dehydro-3-deoxy-6-phospho-D-gluconate <=> Pyruvate + D-Glyceraldehyde 3-phosphate. Reaction R05605 (ABAZ39_30515), as in step 5 of module M00061.

Further reactions
* UDP-glucose <=> UDP-glucuronate. UDP-glucose + H2O + 2 NAD+ <=> UDP-glucuronate + 2 NADH + 2 H+ (R00286, EC 1.1.1.22). Catalysed by UDPglucose 6-dehydrogenase: ABAZ39_23840, ABAZ39_33215.
* beta-D-Glucuronoside => D-Glucuronate. H2O + beta-D-Glucuronoside <=> D-Glucuronate + Alcohol (R01478, EC 3.2.1.31). Catalysed by beta-glucuronidase: ABAZ39_28260.
* D-Xylulose <=> D-Xylulose 5-phosphate. ATP + D-Xylulose <=> ADP + D-Xylulose 5-phosphate (R01639, EC 2.7.1.17). Catalysed by xylulokinase: ABAZ39_29800.
* D-Glucose 1-phosphate => UDP-glucose. UTP + D-Glucose 1-phosphate <=> Diphosphate + UDP-glucose (R00289, EC 2.7.7.9). Catalysed by UTP--glucose-1-phosphate uridylyltransferase: ABAZ39_31440.
* D-Xylonolactone <=> D-Xylonate. D-Xylonolactone + H2O <=> D-Xylonate (R02427, EC 3.1.1.110). Catalysed by xylono-1,5-lactonase: ABAZ39_31210, ABAZ39_31600.
* D-Xylonate <=> 2-Dehydro-3-deoxy-D-xylonate. D-Xylonate <=> 2-Dehydro-3-deoxy-D-xylonate + H2O (R02429, EC 4.2.1.82). Catalysed by xylonate dehydratase: ABAZ39_31630.
* 2,5-Dioxopentanoate => 2-Oxoglutarate. 2,5-Dioxopentanoate + NADP+ + H2O <=> 2-Oxoglutarate + NADPH + H+ (R00264, EC 1.2.1.26). Catalysed by 2,5-dioxopentanoate dehydrogenase: ABAZ39_21335, ABAZ39_31590.
* 2,5-Dioxopentanoate => 2-Oxoglutarate. 2,5-Dioxopentanoate + NAD+ + H2O <=> 2-Oxoglutarate + NADH + H+ (R11768, EC 1.2.1.-). Catalysed by alpha-ketoglutaric semialdehyde dehydrogenase: ABAZ39_30355.
* D-Xylose <=> D-Xylulose (R01432, EC 5.3.1.5). Catalysed by xylose isomerase: ABAZ39_29795.
* 5-Dehydro-4-deoxy-D-glucuronate <=> (4S)-4,6-Dihydroxy-2,5-dioxohexanoate (R04383, EC 5.3.1.17). Catalysed by 4-deoxy-L-threo-5-hexosulose-uronate ketol-isomerase: ABAZ39_30810.
* 4-Deoxy-L-threo-hex-4-enopyranuronate <=> 5-Dehydro-4-deoxy-D-glucuronate (R13196, EC 4.2.99.25). Catalysed by unsaturated pyranuronate lyase: ABAZ39_31790.
* 2-Dehydro-3-deoxy-D-gluconate <=> (4S)-4,6-Dihydroxy-2,5-dioxohexanoate. 2-Dehydro-3-deoxy-D-gluconate + NAD+ <=> (4S)-4,6-Dihydroxy-2,5-dioxohexanoate + NADH + H+ (R01542, EC 1.1.1.127). Catalysed by 2-dehydro-3-deoxy-D-gluconate 5-dehydrogenase: ABAZ39_30805, ABAZ39_31785.
* D-Ribulose 5-phosphate <=> D-Xylulose 5-phosphate (R01529, EC 5.1.3.1). Catalysed by ribulose-phosphate 3-epimerase: ABAZ39_08805.
* D-Ribulose 1-phosphate <=> Glycerone phosphate + Glycolaldehyde (R12696, EC 4.1.2.17). Catalysed by L-fuculose-phosphate aldolase: ABAZ39_10295.

Compounds on the reference map, across all species
Pyruvate; 2-Oxoglutarate; UDP-glucose; D-Glucose 1-phosphate; Glycerone phosphate; Glycerol; UDP-glucuronate; D-Xylose; D-Glucuronate; D-Ribulose 5-phosphate; 2-Dehydro-3-deoxy-D-gluconate; D-Arabinose; D-Xylulose 5-phosphate; L-Arabinose; Glycolaldehyde; D-Ribulose; D-Xylulose; L-Xylulose; D-Galacturonate; Xylitol; 2,5-Dioxopentanoate; Pectate; Ribitol; D-Lyxose; D-Xylonate; L-Ribulose; D-Mannonate; L-Arabitol; D-Tagaturonate; 3-Dehydro-L-gulonate; Pectin; CDP-ribitol; L-Gulonate; D-Altronate; D-Fructuronate; D-Ribitol 5-phosphate; L-Ribulose 5-phosphate; L-Lyxose; D-Arabitol; D-Xylonolactone; Digalacturonate; L-Glyceraldehyde; D-Xylono-1,4-lactone; beta-D-Glucuronoside; L-Xylulose 5-phosphate; 2-Dehydro-3-deoxy-D-xylonate; 5-Dehydro-4-deoxy-D-glucuronate; (4S)-4,6-Dihydroxy-2,5-dioxohexanoate; (4R,5S)-4,5,6-Trihydroxy-2,3-dioxohexanoate; D-Glucuronate 1-phosphate; L-Xylonate; L-Lyxonate; 4-(4-Deoxy-alpha-D-gluc-4-enuronosyl)-D-galacturonate; L-Xylulose 1-phosphate; 3-Dehydro-L-gulonate 6-phosphate; L-Galactonate; 2-Dehydro-3-deoxy-L-galactonate; 3,6-Anhydro-alpha-L-galactopyranose; 3,6-Anhydro-L-galactonate; D-Ribulose 1-phosphate; 4-Deoxy-L-threo-hex-4-enopyranuronate

Modules complete in this genome
* Glucuronate degradation, glucuronate => pyruvate + glyceraldehyde-3P (M00061)
* Galacturonate degradation, bacteria, galacturonate => pyruvate + glyceraldehyde-3P (M00631)

Related pathways
* Glycolysis / Gluconeogenesis; Citrate cycle (TCA cycle); Pentose phosphate pathway; Galactose metabolism; Ascorbate and aldarate metabolism; Amino sugar and nucleotide sugar metabolism; Glycerolipid metabolism; Inositol phosphate metabolism; Riboflavin metabolism
